Pathway: Glycosaminoglycan degradation - Apis dorsata (giant honeybee)
KEGG pathway adr00531
Organism: Apis dorsata (giant honeybee) (Eukaryotes > Animals > Insects > Hymenoptera)
Genes are placed on KEGG's reference pathway by orthology. The organism may not use every step.
Only part of this genome's gene assignments is listed here.
Class: Metabolism > Glycan biosynthesis and metabolism

## Heparan sulfate degradation (module M00078, partly present)
Step 1: Heparan sulfate <=> (GlcA)2 (GlcN)1 (GlcNAc)1 (LIdoA)1 (S)4. Heparan sulfate + H2O <=> Heparan sulfate + G13034 (R07811, EC 3.2.1.166). Catalysed by heparanase: 102671581.
Step 2: (GlcA)2 (GlcN)1 (GlcNAc)1 (LIdoA)1 (S)4 => (GlcA)2 (GlcN)1 (GlcNAc)1 (LIdoA)1 (S)3. G13034 + H2O <=> G13035 + Sulfate (R07812, EC 3.1.6.13). Catalysed by iduronate 2-sulfatase: Ids (102677218).
Step 3: (GlcA)2 (GlcN)1 (GlcNAc)1 (LIdoA)1 (S)3 => (GlcA)2 (GlcN)1 (GlcNAc)1 (S)3. Reaction R07813.
Step 4: (GlcA)2 (GlcN)1 (GlcNAc)1 (S)3 => (GlcA)2 (GlcN)1 (GlcNAc)1 (S)2. G13036 + H2O <=> G13037 + Sulfate (R07814, EC 3.10.1.1). Catalysed by N-sulfoglucosamine sulfohydrolase: 102680070.
Step 5: (GlcA)2 (GlcN)1 (GlcNAc)1 (S)2 => (GlcA)2 (GlcNAc)2 (S)2. Reaction R07815.
Step 6: (GlcA)2 (GlcNAc)2 (S)2 => (GlcA)2 (GlcNAc)1 (S)2. G13038 + H2O <=> G13039 + N-Acetyl-D-glucosamine (R07816, EC 3.2.1.50). Catalysed by alpha-N-acetylglucosaminidase: Naglu (102672453).
Step 7: (GlcA)2 (GlcNAc)1 (S)2 => (GlcA)2 (GlcNAc)1 (S)1. Reaction R07817.
Step 8: (GlcA)2 (GlcNAc)1 (S)1 => (GlcA)1 (GlcNAc)1 (S)1. G13040 + H2O <=> G09660 + D-Glucuronate (R07818, EC 3.2.1.31). Catalysed by beta-glucuronidase: 102678553.
Step 9: (GlcA)1 (GlcNAc)1 (S)1 => (GlcA)1 (GlcNAc)1. G09660 + H2O <=> G02632 + Sulfate (R07819, EC 3.1.6.14). Catalysed by N-acetylglucosamine-6-sulfatase: 102678035.

## Keratan sulfate degradation (module M00079, partly present)
Step 1: Keratan sulfate => (Gal)2 (GlcNAc)2 (S)3. Reaction R07805.
Step 2: (Gal)2 (GlcNAc)2 (S)3 => (Gal)2 (GlcNAc)2 (S)2. Reaction R07806.
Step 3: (Gal)2 (GlcNAc)2 (S)2 => (Gal)1 (GlcNAc)2 (S)2. G01977 + H2O <=> G13073 + D-Galactose (R07807, EC 3.2.1.23). Catalysed by beta-galactosidase: 102671637.
Step 4: (Gal)1 (GlcNAc)2 (S)2 => (Gal)1 (GlcNAc)2 (S)1. G13073 + H2O <=> G13074 + Sulfate (R07808, EC 3.1.6.14). Catalysed by N-acetylglucosamine-6-sulfatase: 102678035.
Step 5: (Gal)1 (GlcNAc)2 (S)1 => (Gal)1 (GlcNAc)1 (S)1. G13074 + H2O <=> G01391 + N-Acetyl-D-glucosamine (R07809, EC 3.2.1.52). Catalysed by hexosaminidase: Hexo1 (102678328).
  Alternative to steps 4-5: (Gal)1 (GlcNAc)2 (S)2 => (Gal)1 (GlcNAc)1 (S)1. G13073 + H2O <=> G01391 + N-Acetyl-D-glucosamine 6-sulfate (R07810, EC 3.2.1.52). Catalysed by hexosaminidase: Hexo1.

## Further reactions
  (GalNAc)2 (GlcA)1 (LIdoA)1 (S)3 => (GalNAc)2 (GlcA)1 (LIdoA)1 (S)2. G13041 + H2O <=> G13042 + Sulfate (R07821, EC 3.1.6.13). Catalysed by iduronate 2-sulfatase: Ids.
  (GalNAc)2 (GlcA)1 (S)2 => (GalNAc)2 (GlcA)1 (S)1. G12336 + H2O <=> G13043 + Sulfate (R07823, EC 3.1.6.12). Catalysed by arylsulfatase B: 102674052.
  (GlcA)2 (GlcNAc)2 => (GlcA)1 (GlcNAc)2. G00526 + H2O <=> G00711 + D-Glucuronate (R10830, EC 3.2.1.31). Catalysed by beta-glucuronidase: 102678553.
